RNA biosynthesis > organelle machinery > RNA polymerase activities > plastid-encoded RNA polymerase (PEP) complex > essential co-factor components > component PAP1/TAC3
Oropetium thomaeum, MapMan bin assignment (PLAZA 5.0)

Identifier: 15.6.1.2.2.1
Parent bin: RNA biosynthesis > organelle machinery > RNA polymerase activities > plastid-encoded RNA polymerase (PEP) complex > essential co-factor components

Genes assigned to this bin (1):
- Ot_Chr1_g19949
